Haecon_GEMv03_fromWorm (haecon-GEM): Glycosphingolipid biosynthesis-ganglio series
Organism: Haemonchus contortus
8 reactions and 8 genes.

- GD2 + UDP-galactose => GD1b + H+ + UDP in the cytosol. MAR00843 (EC 2.4.1.62), encoded by V3C99_002932.
- GT2 + UDP-galactose => GT1c + H+ + UDP in the cytosol. MAR00857 (EC 2.4.1.62), encoded by V3C99_002932.
- GA2 + UDP-galactose => GA1 + H+ + UDP in the cytosol. MAR00816 (EC 2.4.1.62), encoded by V3C99_002932.
- GA1 + H2O => GA2 + galactose in the cytosol. MAR00819 (EC 3.2.1.23), encoded by V3C99_008267 and V3C99_016630 and V3C99_017083.
- GA2 + H2O => LacCer pool + N-acetylgalactosamine in the cytosol. MAR00821 (EC 3.2.1.52), encoded by V3C99_002335 or V3C99_014236 or V3C99_014237 or V3C99_016309.
- GM2 + H2O => GM3 + N-acetylgalactosamine in the cytosol. MAR00828 (EC 3.2.1.52), encoded by V3C99_002335 or V3C99_014236 or V3C99_014237 or V3C99_016309.
- GM2 + UDP-galactose => GM1 + H+ + UDP in the cytosol. MAR00829 (EC 2.4.1.62), encoded by V3C99_002932.
- GM1 + H2O => galactose + GM2 in the cytosol. MAR00830 (EC 3.2.1.23), encoded by V3C99_008267 and V3C99_016630 and V3C99_017083.

Genes: V3C99_002932, V3C99_008267, V3C99_016630, V3C99_017083, V3C99_002335, V3C99_014236, V3C99_014237, V3C99_016309